RNA polymerase - Drosophila persimilis
KEGG pathway dpe03020
Organism: Drosophila persimilis (Eukaryotes > Animals > Insects > Diptera)
Genes are placed on KEGG's reference pathway by orthology. The organism may not use every step.
Class: Genetic Information Processing > Transcription

[Genes]
- RpII140 (6588534): DNA-directed RNA polymerase II subunit RPB2 [K03010; EC 2.7.7.6]
- RpII215 (6599989): DNA-directed RNA polymerase II subunit RPB1 [K03006; EC 2.7.7.6]
- RpII33 (6598023): DNA-directed RNA polymerase II subunit RPB3 [K03011]
- Rpb11 (6589839): DNA-directed RNA polymerase II subunit RPB11 [K03008]
- Rpb7 (6594521): DNA-directed RNA polymerase II subunit RPB7 [K03015]
- RpII15 (6587527): DNA-directed RNA polymerase II subunit RPB9 [K03017]
- Polr2M (6594055): uncharacterized protein LOC6594055 [K21987]
- RpIII128 (6592200): DNA-directed RNA polymerase III subunit RPC2 [K03021; EC 2.7.7.6]
- Polr3A (6603525): DNA-directed RNA polymerase III subunit RPC1 [K03018; EC 2.7.7.6]
- 6603638: DNA-directed RNA polymerase III subunit RPC1 [K03018; EC 2.7.7.6]
- l(2)37Cg (6598072): probable DNA-directed RNA polymerases I and III subunit RPAC2 [K03020]
- Polr1C (113565388): DNA-directed RNA polymerases I and III subunit RPAC1 [K03027]
- Polr3C (6598712): DNA-directed RNA polymerase III subunit RPC3 [K03023]
- RpIIIC53 (6598934): DNA-directed RNA polymerase III subunit RPC4 isoform X1 [K03026]
- Polr3E (6597104): DNA-directed RNA polymerase III subunit RPC5 [K14721]
- Polr3F (6587369): probable DNA-directed RNA polymerase III subunit RPC6 [K03025]
- 6604436: DNA-directed RNA polymerase III subunit RPC7 [K03024]
- 113565552: DNA-directed RNA polymerase III subunit RPC7-like [K03024]
- Polr3G (6601396): DNA-directed RNA polymerase III subunit RPC7 [K03024]
- 113565535: DNA-directed RNA polymerase III subunit RPC7-like [K03024]
- Polr3H (6602826): DNA-directed RNA polymerase III subunit RPC8 [K03022]
- Polr3I (6602692): DNA-directed RNA polymerase III subunit RPC9 [K25304]
- Polr3K (6592484): DNA-directed RNA polymerase III subunit RPC10 [K03019]
- RpI135 (6589500): DNA-directed RNA polymerase I subunit RPA2 [K03002; EC 2.7.7.6]
- RpI1 (6590877): DNA-directed RNA polymerase I subunit RPA1 [K02999; EC 2.7.7.6]
- RpI12 (6587853): DNA-directed RNA polymerase I subunit RPA12 [K03000]
- Polr1F (6593732): DNA-directed RNA polymerase I subunit RPA43 [K03004]
- Polr1E (6588390): uncharacterized protein LOC6588390 [K03005]
- Rpb5 (6597756): DNA-directed RNA polymerases I, II, and III subunit RPABC1 [K03013]
- RpII18 (6591993): DNA-directed RNA polymerases I, II, and III subunit RPABC2 [K03014]
- Rpb8 (6595763): DNA-directed RNA polymerases I, II, and III subunit RPABC3 [K03016]
- Rpb12 (6592956): DNA-directed RNA polymerases I, II, and III subunit RPABC4 [K03009]
- Rpb10 (6594807): DNA-directed RNA polymerases I, II, and III subunit RPABC5 [K03007]
